Organism: Halobellus salinus. Proteins placed by automatic annotation (unreviewed entries).

Sub-pathway: (S)-malate from fumarate
Step 1 of 1: fumarate hydratase (EC 4.2.1.2). Genes: aspA (GCM10008995_05430, A0A830EMI8)
  (S)-malate = fumarate + H2O [RHEA:12460]

Sub-pathway: isocitrate from oxaloacetate
Step 1 of 2: citrate synthase (unknown stereospecificity) (EC 2.3.3.16); citrate (Si)-synthase (EC 2.3.3.1). Genes: GCM10008995_07240 (A0A830EL76)
  oxaloacetate + acetyl-CoA + H2O = citrate + CoA + H(+) [RHEA:16845]

Sub-pathway: succinate from succinyl-CoA (ligase route)
Step 1 of 1: succinate--CoA ligase (ADP-forming) (EC 6.2.1.5); succinate--CoA ligase (GDP-forming) (EC 6.2.1.4). Genes: sucD (GCM10008995_09540, A0A830ELX3), sucC (GCM10008995_09530, A0A830ENJ0)
  succinate + ATP + CoA = succinyl-CoA + ADP + phosphate [RHEA:17661]
  GTP + succinate + CoA = succinyl-CoA + GDP + phosphate [RHEA:22120]

Pathway: tricarboxylic acid cycle (carbohydrate metabolism) in Halobellus salinus.
